Organism: Rhodococcus koreensis. Proteins placed by automatic annotation (unreviewed entries).

Member: tRNA (guanine(46)-N(7))-methyltransferase (EC 2.1.1.33). Genes: trmB (SAMN04490239_3794, A0A1H4RV26)
  guanosine(46) in tRNA + S-adenosyl-L-methionine = N(7)-methylguanosine(46) in tRNA + S-adenosyl-L-homocysteine [RHEA:42708]

Pathway: N(7)-methylguanine-tRNA biosynthesis (trna modification) in Rhodococcus koreensis.
